Phenylalanine, tyrosine and tryptophan biosynthesis - Leisingera sp. NJS204
KEGG pathway lej00400
Organism: Leisingera sp. NJS204 (Prokaryotes > Bacteria > Alphaproteobacteria > Leisingera)
Projected from a reference pathway through KEGG orthologs, so not all of it need apply to this organism.
Class: Metabolism > Amino acid metabolism

## Shikimate pathway, phosphoenolpyruvate + erythrose-4P => chorismate (module M00022, complete in this genome)
(1) Phosphoenolpyruvate + D-Erythrose 4-phosphate => 2-Dehydro-3-deoxy-D-arabino-heptonate 7-phosphate. Phosphoenolpyruvate + D-Erythrose 4-phosphate + H2O <=> 2-Dehydro-3-deoxy-D-arabino-heptonate 7-phosphate + Orthophosphate (R01826, EC 2.5.1.54). Catalysed by 3-deoxy-7-phosphoheptulonate synthase: ETW24_09655, ETW24_17275.
(2) 2-Dehydro-3-deoxy-D-arabino-heptonate 7-phosphate => 3-Dehydroquinate. 2-Dehydro-3-deoxy-D-arabino-heptonate 7-phosphate <=> 3-Dehydroquinate + Orthophosphate (R03083, EC 4.2.3.4). Catalysed by 3-dehydroquinate synthase: ETW24_11005.
(3) 3-Dehydroquinate <=> 3-Dehydroshikimate. 3-Dehydroquinate <=> 3-Dehydroshikimate + H2O (R03084, EC 4.2.1.10). Catalysed by 3-dehydroquinate dehydratase II: aroQ (ETW24_10015).
(4) 3-Dehydroshikimate <=> Shikimate. Shikimate + NADP+ <=> 3-Dehydroshikimate + NADPH + H+ (R02413, EC 1.1.1.25). Catalysed by shikimate dehydrogenase: ETW24_19975.
(5) Shikimate => Shikimate 3-phosphate. ATP + Shikimate <=> ADP + Shikimate 3-phosphate (R02412, EC 2.7.1.71). Catalysed by shikimate kinase: ETW24_11010.
(6) Shikimate 3-phosphate <=> 5-O-(1-Carboxyvinyl)-3-phosphoshikimate. Phosphoenolpyruvate + Shikimate 3-phosphate <=> Orthophosphate + 5-O-(1-Carboxyvinyl)-3-phosphoshikimate (R03460, EC 2.5.1.19). Catalysed by 3-phosphoshikimate 1-carboxyvinyltransferase: aroA (ETW24_01745).
(7) 5-O-(1-Carboxyvinyl)-3-phosphoshikimate => Chorismate. 5-O-(1-Carboxyvinyl)-3-phosphoshikimate <=> Chorismate + Orthophosphate (R01714, EC 4.2.3.5). Catalysed by chorismate synthase: ETW24_20275.

## Tryptophan biosynthesis, chorismate => tryptophan (module M00023, complete in this genome)
(1) Chorismate => Anthranilate. Chorismate + Ammonia <=> Anthranilate + Pyruvate + H2O (R00985, EC 4.1.3.27). Catalysed by anthranilate synthase component I: ETW24_10075; anthranilate synthase component II: ETW24_10090. Alternatively: Chorismate + L-Glutamine <=> Anthranilate + Pyruvate + L-Glutamate (R00986, EC 4.1.3.27). Catalysed by anthranilate synthase component I: ETW24_10075; anthranilate synthase component II: ETW24_10090.
(2) Anthranilate <=> N-(5-Phospho-D-ribosyl)anthranilate. N-(5-Phospho-D-ribosyl)anthranilate + Diphosphate <=> Anthranilate + 5-Phospho-alpha-D-ribose 1-diphosphate (R01073, EC 2.4.2.18). Catalysed by anthranilate phosphoribosyltransferase: trpD (ETW24_10095).
(3) N-(5-Phospho-D-ribosyl)anthranilate <=> 1-(2-Carboxyphenylamino)-1-deoxy-D-ribulose 5-phosphate (R03509, EC 5.3.1.24). Catalysed by phosphoribosylanthranilate isomerase: ETW24_15830.
(4) 1-(2-Carboxyphenylamino)-1-deoxy-D-ribulose 5-phosphate <=> Indoleglycerol phosphate. 1-(2-Carboxyphenylamino)-1-deoxy-D-ribulose 5-phosphate <=> Indoleglycerol phosphate + CO2 + H2O (R03508, EC 4.1.1.48). Catalysed by indole-3-glycerol phosphate synthase: trpC (ETW24_10105).
(5) Indoleglycerol phosphate <=> L-Tryptophan. L-Serine + Indoleglycerol phosphate <=> L-Tryptophan + D-Glyceraldehyde 3-phosphate + H2O (R02722, EC 4.2.1.20). Catalysed by tryptophan synthase alpha chain: ETW24_15800; tryptophan synthase beta chain: trpB (ETW24_15825).

## Phenylalanine biosynthesis, chorismate => phenylpyruvate => phenylalanine (module M00024, partly present)
(1) Chorismate <=> Prephenate (R01715, EC 5.4.99.5). Catalysed by chorismate mutase: ETW24_00505.
(2) Prephenate => Phenylpyruvate. Prephenate <=> Phenylpyruvate + H2O + CO2 (R01373, EC 4.2.1.51, 4.2.1.91). Catalysed by cyclohexadienyl dehydratase: ETW24_21305; prephenate dehydratase: ETW24_03385.
(3) Phenylpyruvate <=> L-Phenylalanine. L-Phenylalanine + 2-Oxoglutarate <=> Phenylpyruvate + L-Glutamate (R00694, EC 2.6.1.1, 2.6.1.9). Catalysed by aspartate aminotransferase: ETW24_21540, ETW24_07545, ETW24_22855; aspartate aminotransferase: ETW24_16785; histidinol-phosphate aminotransferase: ETW24_05800, ETW24_06605, ETW24_21040.

## Further reactions
  Prephenate <=> 3-(4-Hydroxyphenyl)pyruvate. Prephenate + NAD+ <=> 3-(4-Hydroxyphenyl)pyruvate + CO2 + NADH + H+ (R01728, EC 1.3.1.12). Catalysed by cyclohexadieny/prephenate dehydrogenase: ETW24_05805.
  3-(4-Hydroxyphenyl)pyruvate <=> L-Tyrosine. L-Tyrosine + 2-Oxoglutarate <=> 3-(4-Hydroxyphenyl)pyruvate + L-Glutamate (R00734, EC 2.6.1.1, 2.6.1.9). Catalysed by aspartate aminotransferase: ETW24_21540, ETW24_07545, ETW24_22855; aspartate aminotransferase: ETW24_16785; histidinol-phosphate aminotransferase: ETW24_05800, ETW24_06605, ETW24_21040.
  L-Arogenate => L-Tyrosine. L-Arogenate + NAD+ <=> L-Tyrosine + CO2 + NADH + H+ (R00732, EC 1.3.1.43). Catalysed by cyclohexadieny/prephenate dehydrogenase: ETW24_05805.
  L-Arogenate => L-Phenylalanine. L-Arogenate <=> L-Phenylalanine + H2O + CO2 (R00691, EC 4.2.1.51, 4.2.1.91). Catalysed by cyclohexadienyl dehydratase: ETW24_21305; prephenate dehydratase: ETW24_03385.
  Indoleglycerol phosphate <=> Indole. Indoleglycerol phosphate <=> Indole + D-Glyceraldehyde 3-phosphate (R02340, EC 4.2.1.20). Catalysed by tryptophan synthase alpha chain: ETW24_15800; tryptophan synthase beta chain: trpB.
  Indole => L-Tryptophan. L-Serine + Indole <=> L-Tryptophan + H2O (R00674, EC 4.2.1.20). Catalysed by tryptophan synthase alpha chain: ETW24_15800; tryptophan synthase beta chain: trpB.

## Modules complete in this genome
  Shikimate pathway, phosphoenolpyruvate + erythrose-4P => chorismate (M00022)
  Tryptophan biosynthesis, chorismate => tryptophan (M00023)
